Organism: Salvia bowleyana
Source: MapMan bin assignment (PLAZA 5.0)

Genes assigned to this bin (1):
- SalBow7G3475

MapMan bin: DNA damage response > nucleotide excision repair (NER) > multi-functional TFIIh complex > CAK kinase module > scaffolding subunit TFB3
Identifier: 14.6.3.1.1
Parent bin: DNA damage response > nucleotide excision repair (NER) > multi-functional TFIIh complex > CAK kinase module
